A KEGG organism pathway
Organism: Solicola gregarius (Prokaryotes > Bacteria > Actinomycetota > Solicola)
Genes are placed on KEGG's reference pathway by orthology. The organism may not use every step.

Reaction sequence 1 (genes listed for only part of it):
1) D-Glucose 1-phosphate => dTDP-glucose. dTTP + D-Glucose 1-phosphate <=> Diphosphate + dTDP-glucose (R02328, EC 2.7.7.24). Catalysed by glucose-1-phosphate thymidylyltransferase: rfbA (L0C25_05500).
2) dTDP-glucose => dTDP-4-oxo-6-deoxy-D-glucose. dTDP-glucose <=> dTDP-4-oxo-6-deoxy-D-glucose + H2O (R06513, EC 4.2.1.46). Catalysed by dTDP-glucose 4,6-dehydratase: rfbB (L0C25_05505).
3) dTDP-4-oxo-6-deoxy-D-glucose => dTDP-4-amino-4,6-dideoxy-D-galactose. dTDP-4-amino-4,6-dideoxy-D-galactose + 2-Oxoglutarate <=> dTDP-4-oxo-6-deoxy-D-glucose + L-Glutamate (R04438, EC 2.6.1.59). Catalysed by dTDP-4-amino-4,6-dideoxygalactose transaminase: rffA (L0C25_05515).
4) dTDP-4-amino-4,6-dideoxy-D-galactose => dTDP-4-acetamido-4,6-dideoxy-alpha-D-galactose. Reaction R10142. No gene is listed for this step.

Further reactions:
  D-Ribulose 5-phosphate <=> D-Arabinose 5-phosphate. D-Arabinose 5-phosphate <=> D-Ribulose 5-phosphate (R01530, EC 5.3.1.13). Catalysed by arabinose-5-phosphate isomerase: L0C25_02265.
  D-Mannose 1-phosphate <=> GDP-mannose. GTP + D-Mannose 1-phosphate <=> Diphosphate + GDP-mannose (R00885, EC 2.7.7.13). Catalysed by mannose-1-phosphate guanylyltransferase: L0C25_15960.
  N-Acetylneuraminate => N-Acetyl-D-mannosamine. N-Acetylneuraminate <=> N-Acetyl-D-mannosamine + Pyruvate (R01811, EC 4.1.3.3). Catalysed by N-acetylneuraminate lyase: L0C25_00330.
  D-Glucose 1-phosphate <=> UDP-glucose. UTP + D-Glucose 1-phosphate <=> Diphosphate + UDP-glucose (R00289, EC 2.7.7.9). Catalysed by UTP--glucose-1-phosphate uridylyltransferase: L0C25_06075.
  N-Acetyl-alpha-D-glucosamine 1-phosphate => UDP-N-acetyl-alpha-D-glucosamine. UTP + N-Acetyl-alpha-D-glucosamine 1-phosphate <=> Diphosphate + UDP-N-acetyl-alpha-D-glucosamine (R00416, EC 2.7.7.23). Catalysed by bifunctional UDP-N-acetylglucosamine pyrophosphorylase / glucosamine-1-phosphate N-acetyltransferase: glmU (L0C25_05690).

This pathway is O-Antigen nucleotide sugar biosynthesis - Solicola gregarius.
KEGG pathway sgrg00541
Class: Metabolism > Glycan biosynthesis and metabolism
